Organism: Pedobacter lusitanus. Proteins placed by automatic annotation (unreviewed entries).

Sub-pathway: 2-hydroxy-3-oxobutyl phosphate from D-ribulose 5-phosphate
Step 1 of 1: 3,4-dihydroxy-2-butanone-4-phosphate synthase (EC 4.1.99.12). Genes: ribB (TH53_15610, A0A0D0GGJ8)
  D-ribulose 5-phosphate = (2S)-2-hydroxy-3-oxobutyl phosphate + formate + H(+) [RHEA:18457]
Step 1 of 1: 3,4-dihydroxy-2-butanone-4-phosphate synthase (EC 4.1.99.12); GTP cyclohydrolase II (EC 3.5.4.25). Genes: ribBA (TH53_12095, A0A0D0FWT2)
  D-ribulose 5-phosphate = (2S)-2-hydroxy-3-oxobutyl phosphate + formate + H(+) [RHEA:18457]
  GTP + 4 H2O = 2,5-diamino-6-hydroxy-4-(5-phosphoribosylamino)-pyrimidine + formate + 2 phosphate + 3 H(+) [RHEA:23704]

Sub-pathway: 5-amino-6-(D-ribitylamino)uracil from GTP
Step 2 of 4: diaminohydroxyphosphoribosylaminopyrimidine deaminase (EC 3.5.4.26); 5-amino-6-(5-phosphoribosylamino)uracil reductase (EC 1.1.1.193). Genes: TH53_07610 (A0A0D0FZ27)
  2,5-diamino-6-hydroxy-4-(5-phosphoribosylamino)-pyrimidine + H2O + H(+) = 5-amino-6-(5-phospho-D-ribosylamino)uracil + NH4(+) [RHEA:21868]
  5-amino-6-(5-phospho-D-ribitylamino)uracil + NADP(+) = 5-amino-6-(5-phospho-D-ribosylamino)uracil + NADPH + H(+) [RHEA:17845]

Sub-pathway: riboflavin from 2-hydroxy-3-oxobutyl phosphate and 5-amino-6-(D-ribitylamino)uracil
Step 1 of 2: 6,7-dimethyl-8-ribityllumazine synthase (EC 2.5.1.78). Genes: ribH (TH53_08670, A0A0D0GK00)
  (2S)-2-hydroxy-3-oxobutyl phosphate + 5-amino-6-(D-ribitylamino)uracil = 6,7-dimethyl-8-(1-D-ribityl)lumazine + phosphate + 2 H2O + H(+) [RHEA:26152]

Pathway: riboflavin biosynthesis (cofactor biosynthesis) in Pedobacter lusitanus.
